Organism: Streptomyces paromomycinus. Proteins placed by automatic annotation (unreviewed entries).

Sub-pathway: S-adenosyl-L-methionine from L-methionine
Step 1 of 1: methionine adenosyltransferase (EC 2.5.1.6). Genes: metK (GKJPGBOP_06999, A0A401WD28)
  L-methionine + ATP + H2O = S-adenosyl-L-methionine + phosphate + diphosphate [RHEA:21080]

Pathway: S-adenosyl-L-methionine biosynthesis (amino-acid biosynthesis) in Streptomyces paromomycinus.
